L-tyrosine degradation III in Fucus serratus
Subsystem of 16bestgem Fucus serratus MALE, a genome-scale metabolic model of Fucus serratus. It holds 3 reactions and 21 genes.

1. 4-Hydroxyphenylethanol:NAD+ oxidoreductase
   H+ + (4-hydroxyphenyl)acetaldehyde + NADH => 4-tyrosol + NAD+  (cytosol)
   Genes: (F_serratus_M_contig1450_3208_1) or (F_serratus_M_contig506_14938_1) or (F_serratus_M_contig547_15667_1 and F_serratus_M_contig1807_4982_1) or (F_serratus_M_contig87_20067_1)

2. L-tyrosine:pyruvate aminotransferase
   L-tyrosine + pyruvate <=> 3-(4-hydroxyphenyl)pyruvate + L-alanine  (cytosol)
   Genes: (F_serratus_M_contig21_6465_1) or (F_serratus_M_contig2097_6438_1)

3. L-Tyrosine:2-oxoglutarate aminotransferase
   L-tyrosine + 2-oxoglutarate <=> 3-(4-hydroxyphenyl)pyruvate + L-glutamate  (cytosol)
   Genes: (F_serratus_M_contig1123_1133_1) or (F_serratus_M_contig213_6590_1) or (F_serratus_M_contig198_5806_1) or (F_serratus_M_contig1063_632_1) or (F_serratus_M_contig1286_2109_1) or (F_serratus_M_contig30_9735_1 and F_serratus_M_contig1063_632_1) or (F_serratus_M_contig30_9736_1 and F_serratus_M_contig30_9737_1 and F_serratus_M_contig30_9733_1 and F_serratus_M_contig30_9734_1) or (F_serratus_M_contig4415_13463_1 and F_serratus_M_contig1051_544_1 and F_serratus_M_contig4415_13462_1 and F_serratus_M_contig4415_13464_1)

Genes: F_serratus_M_contig1450_3208_1, F_serratus_M_contig506_14938_1, F_serratus_M_contig547_15667_1, F_serratus_M_contig1807_4982_1, F_serratus_M_contig87_20067_1, F_serratus_M_contig21_6465_1, F_serratus_M_contig2097_6438_1, F_serratus_M_contig1123_1133_1, F_serratus_M_contig213_6590_1, F_serratus_M_contig198_5806_1, F_serratus_M_contig1063_632_1, F_serratus_M_contig1286_2109_1, F_serratus_M_contig30_9735_1, F_serratus_M_contig30_9736_1, F_serratus_M_contig30_9737_1, F_serratus_M_contig30_9733_1, F_serratus_M_contig30_9734_1, F_serratus_M_contig4415_13463_1, F_serratus_M_contig1051_544_1, F_serratus_M_contig4415_13462_1, F_serratus_M_contig4415_13464_1